Path2Models BMID000000141392: Pyruvate metabolism
Organism: Trichoplax adhaerens
31 reactions and 33 genes.
The model assigns no subsystems; reactions are grouped by the KEGG pathway of their KEGG reaction, so a group may be only a fragment of its pathway. Arrows are two-way because the pipeline did not curate directions.

- succinate(2-) + Ubiquinone ⇌ Ubiquinol + fumarate(2-) in the intracellular. Succinate:ubiquinone oxidoreductase (EC 1.3.5.1), encoded by TRIADDRAFT_38520 or TRIADDRAFT_55207 or TRIADDRAFT_63107 or TRIADDRAFT_63313. KEGG R02164.
- H2O + fumarate(2-) ⇌ (S)-malate in the intracellular. (S)-malate hydro-lyase (fumarate-forming) (EC 4.2.1.2), encoded by TRIADDRAFT_50429 or TRIADDRAFT_61292. KEGG R01082.
- H(+) + NADH(2-) + oxaloacetate ⇌ NAD(+) + (S)-malate in the intracellular. (S)-malate:NAD+ oxidoreductase (EC 1.1.1.299, 1.1.1.37, 1.1.1.38), encoded by TRIADDRAFT_63987. KEGG R00342.
- CO(2) + pyruvate + NADPH ⇌ NADP(+) + (S)-malate in the intracellular. (S)-Malate:NADP+ oxidoreductase(oxaloacetate-decarboxylating) (EC 1.1.1.38, 1.1.1.39, 1.1.1.40, 4.1.1.3), encoded by TRIADDRAFT_50795. KEGG R00216.
- NAD(+) + (S)-malate ⇌ NADH(2-) + CO(2) + pyruvate in the intracellular. (S)-malate:NAD+ oxidoreductase (decarboxylating) (EC 1.1.1.38, 1.1.1.39, 1.1.1.40, 4.1.1.3), encoded by TRIADDRAFT_50795. KEGG R00214.
- H(+) + H(+) + pyruvate + Thiamine diphosphate ⇌ CO(2) + 2-Hydroxyethyl-ThPP in the intracellular. pyruvate:thiamin diphosphate acetaldehydetransferase (decarboxylating) (EC 1.2.4.1, 2.2.1.6, 4.1.1.1), encoded by TRIADDRAFT_37016 or TRIADDRAFT_63947. KEGG R00014.
- H(+) + [Dihydrolipoyllysine-residue acetyltransferase] S-acetyldihydrolipoyllysine + Thiamine diphosphate ⇌ 2-Hydroxyethyl-ThPP + Enzyme N6-(lipoyl)lysine in the intracellular. R03270 (EC 1.2.4.1), encoded by TRIADDRAFT_37016 or TRIADDRAFT_63947. KEGG R03270.
- H(+) + NADH(2-) + Enzyme N6-(lipoyl)lysine ⇌ dihydrolipoylprotein + NAD(+) in the intracellular. enzyme N6-(dihydrolipoyl)lysine:NAD+ oxidoreductase (EC 1.8.1.4), encoded by TRIADDRAFT_63944 or TRIADDRAFT_23841 or TRIADDRAFT_61268. KEGG R07618.
- dihydrolipoylprotein + acetyl-CoA(4-) ⇌ CoA + [Dihydrolipoyllysine-residue acetyltransferase] S-acetyldihydrolipoyllysine in the intracellular. acetyl-CoA:enzyme N6-(dihydrolipoyl)lysine S-acetyltransferase (EC 2.3.1.12), encoded by TRIADDRAFT_50632. KEGG R02569.
- H2O + acetaldehyde + NAD(+) ⇌ 2 H(+) + NADH(2-) + acetate in the intracellular. Acetaldehyde:NAD+ oxidoreductase (EC 1.17.1.4, 1.2.1.18, 1.2.1.19, 1.2.1.21, 1.2.1.22, 1.2.1.24, 1.2.1.28, 1.2.1.3, 1.2.1.31, 1.2.1.32, 1.2.1.36, 1.2.1.39, 1.2.1.41, 1.2.1.46, 1.2.1.47, 1.2.1.48, 1.2.1.5, 1.2.1.69, 1.2.1.8, 1.5.1.12), encoded by TRIADDRAFT_21102 or TRIADDRAFT_23891 or TRIADDRAFT_35608 or TRIADDRAFT_37388 or TRIADDRAFT_59449. KEGG R00710.
- H(+) + acetate + ATP ⇌ diphosphate(3-) + acetyl AMP in the intracellular. ATP:acetate adenylyltransferase (EC 6.2.1.1), encoded by TRIADDRAFT_27464. KEGG R00316.
- H(+) + AMP + acetyl-CoA(4-) ⇌ CoA + acetyl AMP in the intracellular. acetyl adenylate:CoA acetyltransferase (EC 6.2.1.1), encoded by TRIADDRAFT_27464. KEGG R00236.
- H2O + NADP(+) + acetaldehyde ⇌ 2 H(+) + acetate + NADPH in the intracellular. Acetaldehyde:NADP+ oxidoreductase (EC 1.2.1.3, 1.2.1.4, 1.2.1.5), encoded by TRIADDRAFT_21102 or TRIADDRAFT_23891 or TRIADDRAFT_35608 or TRIADDRAFT_37388 or TRIADDRAFT_59449. KEGG R00711.
- CoA + acetate + ATP ⇌ acetyl-CoA(4-) + ADP + phosphate in the intracellular. Acetate:CoA ligase (ADP-forming) (EC 6.2.1.13), encoded by TRIADDRAFT_27464. KEGG R00229.
- CoA + acetoacetyl-CoA(4-) ⇌ 2 acetyl-CoA(4-) in the intracellular. Acetyl-CoA:acetyl-CoA C-acetyltransferase (EC 2.3.1.16, 2.3.1.9), encoded by TRIADDRAFT_60963. KEGG R00238.
- H(+) + malonyl-CoA(5-) + ADP + phosphate ⇌ acetyl-CoA(4-) + ATP + bicarbonate in the intracellular. Acetyl-CoA:carbon-dioxide ligase (ADP-forming) (EC 6.4.1.2), encoded by TRIADDRAFT_22916. KEGG R00742.
- pyruvate + ATP + bicarbonate ⇌ H(+) + oxaloacetate + ADP + phosphate in the intracellular. Pyruvate:carbon-dioxide ligase (ADP-forming) (EC 6.4.1.1), encoded by TRIADDRAFT_30016. KEGG R00344.
- H(+) + oxaloacetate + GTP ⇌ CO(2) + GDP(2-) + phosphoenolpyruvate in the intracellular. GTP:oxaloacetate carboxy-lyase (adding GTP;phosphoenolpyruvate-forming) (EC 4.1.1.32), encoded by TRIADDRAFT_49773. KEGG R00431.
- H(+) + CO(2) + phosphoenolpyruvate + IDP ⇌ ITP(3-) + oxaloacetate in the intracellular. ITP:oxaloacetate carboxy-lyase (adding ITP; phosphoenolpyruvate-forming) (EC 4.1.1.32, 4.1.1.49), encoded by TRIADDRAFT_49773. KEGG R00726.
- CO(2) + ADP + phosphoenolpyruvate ⇌ ATP + oxaloacetate in the intracellular. ATP:oxaloacetate carboxy-lyase (transphosphorylating;phosphoenolpyruvate-forming) (EC 4.1.1.49), encoded by TRIADDRAFT_49773. KEGG R00341.
- H(+) + oxaloacetate + phosphate ⇌ CO(2) + H2O + phosphoenolpyruvate in the intracellular. phosphate:oxaloacetate carboxy-lyase (adding phosphate;phosphoenolpyruvate-forming) (EC 4.1.1.31), encoded by TRIADDRAFT_49773. KEGG R00345.
- H(+) + CO(2) + reduced ferredoxin + acetyl-CoA(4-) ⇌ CoA + oxidized ferredoxin + pyruvate in the intracellular. pyruvate:ferredoxin 2-oxidoreductase (CoA-acetylating) (EC 1.2.7.-, 1.2.7.1), encoded by TRIADDRAFT_37016 or TRIADDRAFT_50632 or TRIADDRAFT_63944 or TRIADDRAFT_63947. KEGG R01196.
- pyruvate + ATP ⇌ H(+) + ADP + phosphoenolpyruvate in the intracellular. ATP:pyruvate 2-O-phosphotransferase (EC 2.7.1.40), encoded by TRIADDRAFT_35480 or TRIADDRAFT_49508 or TRIADDRAFT_50304 or TRIADDRAFT_51403 or TRIADDRAFT_58087. KEGG R00200.
- pyruvate + ribonucleoside triphosphate ⇌ ribonucleoside diphosphate + phosphoenolpyruvate in the intracellular. NTP:pyruvate O2-phosphotransferase (EC 2.7.1.40), encoded by TRIADDRAFT_35480. KEGG R02320.
- H2O + pyruvate + ATP ⇌ 2 H(+) + AMP + phosphoenolpyruvate + phosphate in the intracellular. ATP:pyruvate,water phosphotransferase (EC 2.7.9.2), encoded by TRIADDRAFT_35480. KEGG R00199.
- 2 H(+) + pyruvate + 2 ferrocytochrome c ⇌ 2 ferricytochrome c + (R)-lactate in the intracellular. (R)-Lactate:ferricytochrome-c 2-oxidoreductase (EC 1.1.2.4), encoded by TRIADDRAFT_51388. KEGG R00197.
- H(+) + (R)-lactate + glutathione ⇌ (R)-S-lactoylglutathionate(1-) + H2O in the intracellular. (R)-S-Lactoylglutathione hydrolase (EC 3.1.2.6), encoded by TRIADDRAFT_20939. KEGG R01736.
- methylglyoxal + glutathione ⇌ (R)-S-lactoylglutathionate(1-) in the intracellular. (R)-S-Lactoylglutathione methylglyoxal-lyase (isomerizing) (EC 4.4.1.5), encoded by TRIADDRAFT_63308. KEGG R02530.
- CoA + pyruvate ⇌ acetyl-CoA(4-) + formate in the intracellular. Acetyl-CoA:formate C-acetyltransferase (EC 1.97.1.4, 2.3.1.54), encoded by TRIADDRAFT_37016 or TRIADDRAFT_50632 or TRIADDRAFT_63944 or TRIADDRAFT_63947. KEGG R00212.
- H(+) + oxaloacetate ⇌ CO(2) + pyruvate in the intracellular. oxaloacetate carboxy-lyase (pyruvate-forming) (EC 1.1.1.38, 1.1.1.40, 4.1.1.-, 4.1.1.3), encoded by TRIADDRAFT_30016. KEGG R00217, R00219.
- H(+) + NADH(2-) + methylglyoxal ⇌ NAD(+) + (R)-lactaldehyde in the intracellular. (R)-Lactaldehyde:NAD+ oxidoreductase (EC 1.1.1.21, 1.1.1.78, 1.1.1.79), encoded by TRIADDRAFT_18802. KEGG R02527.